Ligand: TNFSF8
Organism: Macaca mulatta

Receptors in cell-cell communication lists:
- TNFRSF8: listed by ConnectomeDB2025; inferred from the human pair; PMID 11754357, 8391931